Organism: Lolium perenne
Source: MapMan bin assignment (PLAZA 5.0)

Component eIF3a (2):
V3.Lp_chr7_0.1G5544, V3.Lp_chr3_0G5660

Component eIF3j (1):
V3.Lp_chr6_0G1532

Component eIF3k (1):
V3.Lp_chr4_0G25110

Component eIF3l (2):
V3.Lp_chr3_0G6730, V3.Lp_chr1_0G5768

Component eIF3m (1):
V3.Lp_chr2_0G1684

Component eIF3b (2):
V3.Lp_chr5_0G6532, V3.Lp_chr4_0G9116

Component eIF3c (2):
V3.Lp_chr4_0G4644 V3.Lp_chr5_0G13256

Component eIF3d (1):
V3.Lp_chr1_0G18464

Component eIF3e (2):
V3.Lp_chr2_0G10178, V3.Lp_chr4_0G27134

Component eIF3f (2):
V3.Lp_chr6_0G9558 V3.Lp_chr6_0G9560

Component eIF3g (7):
V3.Lp_chr3_0G2182, V3.Lp_chr6_0G18074, V3.Lp_chr6_0G18076, V3.Lp_chr6_0G18078, V3.Lp_chr6_0G18080, V3.Lp_chr6_0G18082, V3.Lp_chr7_0.1G4988

Component eIF3h (1):
V3.Lp_chr2_0G14444

Component eIF3i (1):
V3.Lp_chr4_0G14816

MapMan bin: Protein biosynthesis > translation initiation > Pre-Initiation Complex (PIC) module > eIF3 mRNA-to-PIC binding complex
Identifier: 17.4.1.3
Parent bin: Protein biosynthesis > translation initiation > Pre-Initiation Complex (PIC) module
Child terms with annotated genes: Protein biosynthesis > translation initiation > Pre-Initiation Complex (PIC) module > eIF3 mRNA-to-PIC binding complex > component eIF3a (2); Protein biosynthesis > translation initiation > Pre-Initiation Complex (PIC) module > eIF3 mRNA-to-PIC binding complex > component eIF3j (1); Protein biosynthesis > translation initiation > Pre-Initiation Complex (PIC) module > eIF3 mRNA-to-PIC binding complex > component eIF3k (1); Protein biosynthesis > translation initiation > Pre-Initiation Complex (PIC) module > eIF3 mRNA-to-PIC binding complex > component eIF3l (2); Protein biosynthesis > translation initiation > Pre-Initiation Complex (PIC) module > eIF3 mRNA-to-PIC binding complex > component eIF3m (1); Protein biosynthesis > translation initiation > Pre-Initiation Complex (PIC) module > eIF3 mRNA-to-PIC binding complex > component eIF3b (2); Protein biosynthesis > translation initiation > Pre-Initiation Complex (PIC) module > eIF3 mRNA-to-PIC binding complex > component eIF3c (2); Protein biosynthesis > translation initiation > Pre-Initiation Complex (PIC) module > eIF3 mRNA-to-PIC binding complex > component eIF3d (1); Protein biosynthesis > translation initiation > Pre-Initiation Complex (PIC) module > eIF3 mRNA-to-PIC binding complex > component eIF3e (2); Protein biosynthesis > translation initiation > Pre-Initiation Complex (PIC) module > eIF3 mRNA-to-PIC binding complex > component eIF3f (2); Protein biosynthesis > translation initiation > Pre-Initiation Complex (PIC) module > eIF3 mRNA-to-PIC binding complex > component eIF3g (7); Protein biosynthesis > translation initiation > Pre-Initiation Complex (PIC) module > eIF3 mRNA-to-PIC binding complex > component eIF3h (1); Protein biosynthesis > translation initiation > Pre-Initiation Complex (PIC) module > eIF3 mRNA-to-PIC binding complex > component eIF3i (1)
